Molybdopterin biosynthesis in Acidiplasma cupricumulans

Class: Cofactor biosynthesis. Proteins placed by automatic annotation (unreviewed entries).

Member: GTP 3',8-cyclase (EC 4.1.99.22). Genes: moaA (AOG55_08285, A0A0Q0RY50)
  GTP + AH2 + S-adenosyl-L-methionine = (8S)-3',8-cyclo-7,8-dihydroguanosine 5'-triphosphate + 5'-deoxyadenosine + L-methionine + A + H(+) [RHEA:49576]
Other members. Genes: AOG55_08280 (A0A0N8VKY2), AOG55_04630 (A0A0Q0RL32), AOG55_04625 (A0A0Q0XLI4), AOG55_07005 (A0A0Q1B5N4)
